Photosynthesis > photophosphorylation > ATP synthase complex > assembly > assembly factor (BFA3)
Chenopodium quinoa, MapMan bin assignment (MapMan store resource 546)

Identifier: 1.1.9.3.3
Parent bin: Photosynthesis > photophosphorylation > ATP synthase complex > assembly

Genes assigned to this bin (3):
- aur62033094-ra
- aur62016798-ra
- aur62010417-ra
